Pathway: Biosynthesis of various plant secondary metabolites - Syntrophotalea carbinolica
KEGG pathway pca00999
Organism: Syntrophotalea carbinolica (Prokaryotes > Bacteria > Thermodesulfobacteriota > Syntrophotalea)
The steps and any description are KEGG's general ones. This genome's genes are matched to them by orthology.
Class: Metabolism > Biosynthesis of other secondary metabolites

[Reactions]
* L-Methionine => S-Adenosyl-L-methionine. Orthophosphate + Diphosphate + S-Adenosyl-L-methionine <=> ATP + L-Methionine + H2O (R00177, EC 2.5.1.6). Catalysed by S-adenosylmethionine synthetase: metK-2 (Pcar_0186), metK-1 (Pcar_1928).
* 3-Dehydroshikimate => 3,5-Dehydroshikimate. 3-Dehydroshikimate + NADP+ <=> 3,5-Dehydroshikimate + NADPH + H+ (R12885, EC 1.1.1.25). Catalysed by shikimate dehydrogenase: aroE-1 (Pcar_2150).
